L-isoleucine biosynthesis in Bartonella fuyuanensis

Class: Amino-acid biosynthesis. Proteins placed by automatic annotation (unreviewed entries).

Sub-pathway: 2-oxobutanoate from L-threonine
Step 1 of 1: threonine ammonia-lyase (EC 4.3.1.19). Genes: ilvA (GGR08_000413, A0A840DX76)
  L-threonine = 2-oxobutanoate + NH4(+) [RHEA:22108]

Sub-pathway: L-isoleucine from 2-oxobutanoate
Step 1 of 4: acetolactate synthase (EC 2.2.1.6). Genes: GGR08_000906 (A0A840DU11)
  2 pyruvate + H(+) = (2S)-2-acetolactate + CO2 [RHEA:25249]
Step 2 of 4: ketol-acid reductoisomerase (NADP(+)) (EC 1.1.1.86); ketol-acid reductoisomerase [NAD(P)(+)] (EC 1.1.1.383). Genes: ilvC (GGR08_001221, A0A840DVD9)
  (2R)-2,3-dihydroxy-3-methylbutanoate + NADP(+) = (2S)-2-acetolactate + NADPH + H(+) [RHEA:22068]
  (2R,3R)-2,3-dihydroxy-3-methylpentanoate + NADP(+) = (S)-2-ethyl-2-hydroxy-3-oxobutanoate + NADPH + H(+) [RHEA:13493]
Step 3 of 4: dihydroxy-acid dehydratase (EC 4.2.1.9). Genes: ilvD (GGR08_000256, A0A840DWR7)
  (2R,3R)-2,3-dihydroxy-3-methylpentanoate = (S)-3-methyl-2-oxopentanoate + H2O [RHEA:27694]
  (2R)-2,3-dihydroxy-3-methylbutanoate = 3-methyl-2-oxobutanoate + H2O [RHEA:24809]
Step 4 of 4: branched-chain-amino-acid transaminase (EC 2.6.1.42). Genes: GGR08_000431 (A0A840DWV2)
  L-valine + 2-oxoglutarate = 3-methyl-2-oxobutanoate + L-glutamate [RHEA:24813]
  L-leucine + 2-oxoglutarate = 4-methyl-2-oxopentanoate + L-glutamate [RHEA:18321]
  L-isoleucine + 2-oxoglutarate = (S)-3-methyl-2-oxopentanoate + L-glutamate [RHEA:24801]
